# RNA processing > pre-mRNA splicing > spliceosome-associated non-snRNP MOS4-associated complex (MAC) > associated components > component Bud13

Organism: Malus domestica
Source: MapMan bin assignment (PLAZA 5.0)

Genes assigned to this bin (1):
- MD16G1006500

Identifier: 16.2.5.2.10
Parent bin: RNA processing > pre-mRNA splicing > spliceosome-associated non-snRNP MOS4-associated complex (MAC) > associated components
